# Protein biosynthesis > ribosome biogenesis > small ribosomal subunit (SSU) > SSU processome > pre-40S ribosomal subunit nuclear assembly > assembly factor (UTP7)

Organism: Setaria viridis
Source: MapMan bin assignment (PLAZA 5.0)

Genes assigned to this bin (2):
- LOC117852135 (probable U3 small nucleolar RNA-associated protein 7)
- LOC117857612 (probable U3 small nucleolar RNA-associated protein 7)

Identifier: 17.1.3.2.1.10
Parent bin: Protein biosynthesis > ribosome biogenesis > small ribosomal subunit (SSU) > SSU processome > pre-40S ribosomal subunit nuclear assembly
